Organism: Mus musculus
Source: Rat Genome Database disease ontology annotations
Evidence codes: ISO sequence orthology

Genes annotated directly (1):
- Cox4i2 (cytochrome c oxidase subunit 4I2): ISO from CTD; ISO from OMIM; ISO PMID:19268275; 1 more

Disease: Exocrine Pancreatic Insufficiency, Dyserythropoietic Anemia, and Calvarial Hyperostosis
Identifier: DOID:9005288
Synonyms: COX4I2-RELATED CONDITION; Pancreatic insufficiency-anemia-hyperostosis syndrome
Parent terms: is a exocrine pancreatic insufficiency; is a congenital dyserythropoietic anemia; is a Calvarial Hyperostosis
